Proline biosynthesis in Pusillibacter faecalis MM59

Genome GCF_018408705.1 (Clostridia); 4 of 4 orthologous groups present.

- ProB, Glutamate 5-kinase (COG0263; EC 2.7.2.11): KJS55_RS00850 (WP_187032563.1, 265 aa)
  L-glutamate + ATP = L-glutamyl 5-phosphate + ADP
- ProA, Gamma-glutamyl phosphate reductase (COG0014; EC 1.2.1.41): KJS55_RS00855 (WP_187032565.1, 415 aa)
  L-glutamate 5-semialdehyde + phosphate + NADP(+) = L-glutamyl 5-phosphate + NADPH + H(+)
- ProC, Pyrroline-5-carboxylate reductase (COG0345; EC 1.5.1.2): KJS55_RS00860 (WP_187032567.1, 268 aa)
  (1) L-proline + NAD(+) = (S)-1-pyrroline-5-carboxylate + NADH + 2 H(+). (2) L-proline + NADP(+) = (S)-1-pyrroline-5-carboxylate + NADPH + 2 H(+)
- OCDMu, Ornithine cyclodeaminase (COG2423; EC 4.3.1.12): KJS55_RS04010 (WP_187028279.1, 373 aa)
  L-ornithine = L-proline + NH4(+)
